# Protein modification > phosphorylation > TKL protein kinase superfamily > G-Lectin protein kinase families > protein kinase (SD-2)

Organism: Physcomitrium patens
Source: MapMan bin assignment (PLAZA 5.0)

Genes assigned to this bin (1):
- LOC112293529 (G-type lectin S-receptor-like serine/threonine-protein kinase At1g34300)

Identifier: 18.4.1.24.2
Parent bin: Protein modification > phosphorylation > TKL protein kinase superfamily > G-Lectin protein kinase families
